UDP-sugars interconversion

Organism: Arabidopsis lyrata
Source: AlyrataCyc enzyme list, placed on PMN pathways by enzyme name (computationally predicted pathway/genome database)

Identifier: PWY-5114
Pathway class: Metabolite Interconversion; UDP-sugar Biosynthesis
Sub-pathways: UDP-α-D-galacturonate biosynthesis I (from UDP-D-glucuronate); UDP-α-D-xylose biosynthesis; UDP-β-L-arabinose biosynthesis I (from UDP-α-D-xylose); UDP-β-L-rhamnose biosynthesis
Linked pathways: UDP-α-D-galacturonate -> UDP-α-D-galacturonate biosynthesis II (from D-galacturonate); UDP-β-L-arabinopyranose -> UDP-β-L-arabinose biosynthesis II (from β-L-arabinose)
Evidence in the reference record: computational

Summary (from the reference record of this pathway):
This super-pathway shows the interconnectivity of UDP-sugars in plants. For additional details on the various sugars, see the individual subpathways.

Steps:
[UDP-β-L-rhamnose biosynthesis]
1. UDP-α-D-glucose => H2O + UDP-4-dehydro-6-deoxy-α-D-glucose (EC 4.2.1.76; UDP-GLUCOSE-46-DEHYDRATASE-RXN)
   enzyme: UDP-glucose 4,6-dehydratase, encoded by AL3G27100, AL2G38970, AL1G62050
2. UDP-4-dehydro-6-deoxy-α-D-glucose <=> UDP-4-dehydro-β-L-rhamnose (EC 5.1.3; RXN-18332)
   enzyme: UDP-4-dehydro-6-deoxy-alpha-D-glucose 3,5-epimerase, encoded by AL3G27100, AL2G38970, AL1G62050, AL2G12620
3. UDP-4-dehydro-β-L-rhamnose + NADPH + H+ => UDP-β-L-rhamnose + NADP+ (EC 1.1.1; RXN-10740)
   enzyme: UDP-4-keto-rhamnose-4-keto-reductase, encoded by AL3G27100, AL2G38970, AL1G62050, AL2G12620
[UDP-α-D-glucuronate biosynthesis (from UDP-glucose)]
4. UDP-α-D-glucose + H2O + 2 NAD+ => UDP-α-D-glucuronate + 2 NADH + 3 H+ (EC 1.1.1.22; UGD-RXN)
   enzyme: UDP-glucose 6-dehydrogenase, encoded by AL7G51160, AL6G26340, AL3G11260, AL5G19440, AL1G39160
[UDP-α-D-xylose biosynthesis]
5. UDP-α-D-glucuronate + H+ => UDP-α-D-xylose + CO2 (EC 4.1.1.35; UDP-GLUCURONATE-DECARBOXYLASE-RXN)
   enzyme: UDP-xylose synthase, encoded by AL152U10010, AL3G29200, AL5G45610, AL4G22370, AL1G19830, AL5G25270, AL4G47230, AL5G34440, AL4G23290, AL5G37390, AL1G22310, AL1G18610, AL8G35720
[UDP-D-apiose biosynthesis (from UDP-D-glucuronate)]
6. H+ + UDP-α-D-glucuronate => UDP-D-apiose + CO2 (EC 4.1.1; RXN-7770)
[UDP-α-D-galacturonate biosynthesis I (from UDP-D-glucuronate)]
7. UDP-α-D-glucuronate => UDP-α-D-galacturonate (EC 5.1.3.6; UDP-GLUCURONATE-4-EPIMERASE-RXN)
   enzyme: UDP-glucuronate 4-epimerase, encoded by AL6G47110, AL6G53400, AL7G21710, AL3G38810, AL4G44410, AL1G10320
[UDP-β-L-arabinose biosynthesis I (from UDP-α-D-xylose)]
8. UDP-α-D-xylose <=> UDP-β-L-arabinopyranose (EC 5.1.3.5; UDP-ARABINOSE-4-EPIMERASE-RXN)
   enzyme: UDP-xylose 4-epimerase, encoded by AL7G33410, AL6G45060, AL1G24390, AL4G30860, AL2G10410, AL2G12330, AL1G24240, AL1G44680, AL8G15380, AL7G29400

Genes (38): AL3G27100, AL2G38970, AL1G62050, AL2G12620, AL7G51160, AL6G26340, AL3G11260, AL5G19440, AL1G39160, AL152U10010, AL3G29200, AL5G45610, AL4G22370, AL1G19830, AL5G25270, AL4G47230, AL5G34440, AL4G23290, AL5G37390, AL1G22310, AL1G18610, AL8G35720, AL6G47110, AL6G53400, AL7G21710, AL3G38810, AL4G44410, AL1G10320, AL7G33410, AL6G45060, AL1G24390, AL4G30860, AL2G10410, AL2G12330, AL1G24240, AL1G44680, AL8G15380, AL7G29400
